Organism: Lysobacter soli. Proteins placed by automatic annotation (unreviewed entries).

Member: thymidylate synthase (EC 2.1.1.45). Genes: thyA (DX912_14790, A0A3D8V9D6)
  dUMP + (6R)-5,10-methylene-5,6,7,8-tetrahydrofolate = 7,8-dihydrofolate + dTMP [RHEA:12104]

Pathway: dTTP biosynthesis (pyrimidine metabolism) in Lysobacter soli.
